7-cyano-7-deazaguanine biosynthesis in Candidatus Nitrosopumilus salarius BD31

Class: Purine metabolism. Proteins placed by automatic annotation (unreviewed entries).

Member: 7-carboxy-7-deazaguanine synthase (EC 4.3.99.3). Genes: queE (BD31_I0248, I3D4V6)
  6-carboxy-5,6,7,8-tetrahydropterin + H(+) = 7-carboxy-7-carbaguanine + NH4(+) [RHEA:27974]
Member: 7-cyano-7-deazaguanine synthase (EC 6.3.4.20). Genes: queC (BD31_I0842, I3D206)
  7-carboxy-7-carbaguanine + NH4(+) + 2 ATP = 7-cyano-7-carbaguanine + 2 AMP + 2 diphosphate + 2 H(+) [RHEA:27982]
